Organism: Oryza sativa Japonica Group
Source: MapMan bin assignment (MapMan store resource 541)

Subcluster B (5):
- LOC4326666 (uncharacterized LOC4326666)
- LOC4326854 (CTD small phosphatase-like protein 2)
- LOC4334791 (uncharacterized LOC4334791)
- LOC4339631 (uncharacterized LOC4339631)
- LOC4342696 (uncharacterized LOC4342696)

Subcluster D (1):
- LOC4338072 (uncharacterized LOC4338072)

Subcluster E (2):
LOC4327404, LOC4339051

Subcluster G (2):
LOC4327028, LOC4339299

Subcluster H/CPL1-2 (3):
LOC4324753, LOC4330100, LOC4336474

Subcluster H/CPL3-4 (3):
- LOC4350606 (RNA polymerase II C-terminal domain phosphatase-like 3)
- LOC4338679 (RNA polymerase II C-terminal domain phosphatase-like 4)
- LOC107275373 (RNA polymerase II C-terminal domain phosphatase-like 5)

Subcluster I (3):
- LOC107277120 (flocculation protein FLO11)
- LOC4334153 (uncharacterized LOC4334153)
- LOC9267917 (uncharacterized LOC9267917)

Subcluster J (1):
- LOC4324776 (ubiquitin-like domain-containing CTD phosphatase)

MapMan bin: Protein modification > phosphorylation > protein aspartate phosphatase superfamily > FCP phosphatase families
Identifier: 18.4.26.1
Parent bin: Protein modification > phosphorylation > protein aspartate phosphatase superfamily
Child terms with annotated genes: Protein modification > phosphorylation > protein aspartate phosphatase superfamily > FCP phosphatase families > subcluster B phosphatase (5); Protein modification > phosphorylation > protein aspartate phosphatase superfamily > FCP phosphatase families > subcluster D phosphatase (1); Protein modification > phosphorylation > protein aspartate phosphatase superfamily > FCP phosphatase families > subcluster E phosphatase (2); Protein modification > phosphorylation > protein aspartate phosphatase superfamily > FCP phosphatase families > subcluster G phosphatase (2); Protein modification > phosphorylation > protein aspartate phosphatase superfamily > FCP phosphatase families > subcluster H/CPL1-2 phosphatase (3); Protein modification > phosphorylation > protein aspartate phosphatase superfamily > FCP phosphatase families > subcluster H/CPL3-4 phosphatase (3); Protein modification > phosphorylation > protein aspartate phosphatase superfamily > FCP phosphatase families > subcluster I phosphatase (3); Protein modification > phosphorylation > protein aspartate phosphatase superfamily > FCP phosphatase families > subcluster J phosphatase (1)
